L-valine biosynthesis in Micromonospora halophytica

Class: Amino-acid biosynthesis. Proteins placed by automatic annotation (unreviewed entries).

Sub-pathway: L-valine from pyruvate
Step 1 of 4: acetolactate synthase (EC 2.2.1.6). Genes: GA0070560_11150 (A0A1C5IG87), GA0070560_11148 (A0A1C5IH44)
  2 pyruvate + H(+) = (2S)-2-acetolactate + CO2 [RHEA:25249]
Step 2 of 4: ketol-acid reductoisomerase (NADP(+)) (EC 1.1.1.86); ketol-acid reductoisomerase [NAD(P)(+)] (EC 1.1.1.383). Genes: ilvC (GA0070560_11151, A0A1C5IG56)
  (2R)-2,3-dihydroxy-3-methylbutanoate + NADP(+) = (2S)-2-acetolactate + NADPH + H(+) [RHEA:22068]
  (2R,3R)-2,3-dihydroxy-3-methylpentanoate + NADP(+) = (S)-2-ethyl-2-hydroxy-3-oxobutanoate + NADPH + H(+) [RHEA:13493]
Step 3 of 4: dihydroxy-acid dehydratase (EC 4.2.1.9). Genes: ilvD (GA0070560_11146, A0A1C5IGP7)
  (2R,3R)-2,3-dihydroxy-3-methylpentanoate = (S)-3-methyl-2-oxopentanoate + H2O [RHEA:27694]
  (2R)-2,3-dihydroxy-3-methylbutanoate = 3-methyl-2-oxobutanoate + H2O [RHEA:24809]
Step 4 of 4: branched-chain-amino-acid transaminase (EC 2.6.1.42). Genes: ilvE (GA0070560_108183, A0A1C5I7J0)
  L-leucine + 2-oxoglutarate = 4-methyl-2-oxopentanoate + L-glutamate [RHEA:18321]
  L-isoleucine + 2-oxoglutarate = (S)-3-methyl-2-oxopentanoate + L-glutamate [RHEA:24801]
  L-valine + 2-oxoglutarate = 3-methyl-2-oxobutanoate + L-glutamate [RHEA:24813]
Step 4 of 4: branched-chain-amino-acid transaminase (EC 2.6.1.42). Genes: GA0070560_11156 (A0A1C5IGV3)
  L-valine + 2-oxoglutarate = 3-methyl-2-oxobutanoate + L-glutamate [RHEA:24813]
  L-leucine + 2-oxoglutarate = 4-methyl-2-oxopentanoate + L-glutamate [RHEA:18321]
  L-isoleucine + 2-oxoglutarate = (S)-3-methyl-2-oxopentanoate + L-glutamate [RHEA:24801]
